One subsystem of AGORA2 Campylobacter ureolyticus CIT007, a genome-scale metabolic model of Campylobacter ureolyticus CIT007, version 2.01: 6 reactions and 5 genes.

1. N-acetylglutamate synthase, EC 2.3.1.1
   Acetyl-CoA + L-glutamate => N-acetyl-L-glutamate(2-) + CoA + H+  (cytosol)
   Genes: Campylobacter_ureolyticus_CIT007__.RAST.CDS.1501 or Campylobacter_ureolyticus_CIT007__.RAST.CDS.795
   MetaNetX MNXR30582

2. N-acetyl-g-glutamyl-phosphate reductase, EC 1.2.1.38
   2-acetamido-5-oxopentanoate + NADP+ + phosphate <=> N-acetyl-L-gamma-glutamyl phosphate(3-) + H+ + NADPH  (cytosol)
   Genes: Campylobacter_ureolyticus_CIT007__.RAST.CDS.445
   MetaNetX MNXR571

3. Arginase, EC 3.5.3.1
   L-arginine + H2O => Ornithine + Urea  (cytosol)
   Genes: Campylobacter_ureolyticus_CIT007__.RAST.CDS.142
   Rhea 20572; KEGG R00551; MetaNetX MNXR95945

4. ornithine carbamoyltransferase, EC 2.1.3.3
   Carbamoyl phosphate + Ornithine <=> L-citrulline + H+ + phosphate  (cytosol)
   Genes: Campylobacter_ureolyticus_CIT007__.RAST.CDS.825
   MetaNetX MNXR51003

5. Ornithine Decarboxylase, EC 4.1.1.17
   H+ + Ornithine => CO2 + Putrescine  (cytosol)
   Rhea 22967; KEGG R00670; MetaNetX MNXR102209

6. L-Glutamate 5-Semialdehyde Dehydratase (Spontaneous)
   L-Glutamate 5-semialdehyde => 1-Pyrroline-5-carboxylate + H2O + H+  (cytosol)
   Rhea 28237; KEGG R03314; MetaNetX MNXR99897

Genes: Campylobacter_ureolyticus_CIT007__.RAST.CDS.1501, Campylobacter_ureolyticus_CIT007__.RAST.CDS.795, Campylobacter_ureolyticus_CIT007__.RAST.CDS.445, Campylobacter_ureolyticus_CIT007__.RAST.CDS.142, Campylobacter_ureolyticus_CIT007__.RAST.CDS.825

Subsystem: Urea cycle